Organism: Desulfurispirillum indicum S5, genome GCF_000177635.2 (Other_Bacteria); 43 of 67 orthologous groups of one pathway present.

- DusA, tRNA-dihydrouridine synthase (COG0042; EC 1.3.1.91): SELIN_RS02265 (WP_013505091.1, 324 aa)
  (1) 5,6-dihydrouridine(20) in tRNA + NADP(+) = uridine(20) in tRNA + NADPH + H(+). (2) 5,6-dihydrouridine(20) in tRNA + NAD(+) = uridine(20) in tRNA + NADH + H(+)
- MiaA, tRNA A37 N6-isopentenylltransferase MiaA (COG0324; EC 2.5.1.75): SELIN_RS10550 (WP_013506654.1, 312 aa)
  adenosine(37) in tRNA + dimethylallyl diphosphate = N(6)-dimethylallyladenosine(37) in tRNA + diphosphate
- MiaB, tRNA A37 methylthiotransferase MiaB (COG0621; EC 2.8.4.3): SELIN_RS02805 (WP_013505190.1, 441 aa), SELIN_RS06300 (WP_013505831.1, 440 aa), SELIN_RS08350 (WP_013506227.1, 426 aa)
  N(6)-dimethylallyladenosine(37) in tRNA + (sulfur carrier)-SH + AH2 + 2 S-adenosyl-L-methionine = 2-methylsulfanyl-N(6)-dimethylallyladenosine(37) in tRNA + (sulfur carrier)-H + 5'-deoxyadenosine + L-methionine + A + S-adenosyl-L-homocysteine + 2 H(+)
- TsaB, tRNA A37 threonylcarbamoyladenosine modification protein TsaB (COG1214): SELIN_RS04045 (WP_013505419.1, 213 aa)
- TsaC, tRNA A37 threonylcarbamoyladenosine synthetase subunit TsaC/SUA5/YrdC (COG0009; EC 2.7.7.87): SELIN_RS02810 (WP_013505191.1, 204 aa), SELIN_RS11750 (WP_013506874.1, 202 aa)
  L-threonine + hydrogencarbonate + ATP = L-threonylcarbamoyladenylate + diphosphate + H2O
- TsaD, tRNA A37 threonylcarbamoyltransferase TsaD (COG0533; EC 2.3.1.234): SELIN_RS09025 (WP_013506357.1, 329 aa)
  L-threonylcarbamoyladenylate + adenosine(37) in tRNA = N(6)-L-threonylcarbamoyladenosine(37) in tRNA + AMP + H(+)
- TsaE, tRNA A37 threonylcarbamoyladenosine biosynthesis protein TsaE (COG0802): SELIN_RS12235 (WP_049871144.1, 150 aa)
- TcdA, tRNA A37 threonylcarbamoyladenosine dehydratase (COG1179): SELIN_RS03260 (WP_013505281.1, 255 aa)
- Bud32, tRNA A37 threonylcarbamoyltransferase component Bud32 (COG3642): SELIN_RS05275 (WP_013505642.1, 237 aa)
- TrmB, tRNA G46 N7-methylase TrmB (COG0220; EC 2.1.1.33): SELIN_RS05950 (WP_013505764.1, 216 aa)
  guanosine(46) in tRNA + S-adenosyl-L-methionine = N(7)-methylguanosine(46) in tRNA + S-adenosyl-L-homocysteine
- TrmD, tRNA G37 N-methylase TrmD (COG0336; EC 2.1.1.228): SELIN_RS13290 (WP_013507150.1, 436 aa)
  guanosine(37) in tRNA + S-adenosyl-L-methionine = N(1)-methylguanosine(37) in tRNA + S-adenosyl-L-homocysteine + H(+)
- MnmA, tRNA U34 2-thiouridine synthase MnmA/TrmU, contains the PP-loop ATPase domain (COG0482; EC 2.8.1.13): SELIN_RS08330 (WP_013506223.1, 335 aa), SELIN_RS11370 (WP_013506798.1, 345 aa)
  S-sulfanyl-L-cysteinyl-[protein] + uridine(34) in tRNA + AH2 + ATP = 2-thiouridine(34) in tRNA + L-cysteinyl-[protein] + A + AMP + diphosphate + H(+)
- MnmC, tRNA U34 5-methylaminomethyl-2-thiouridine-forming methyltransferase MnmC (COG4121; EC 2.1.1.61): SELIN_RS04825 (WP_013505561.1, 270 aa)
  5-aminomethyl-2-thiouridine(34) in tRNA + S-adenosyl-L-methionine = 5-methylaminomethyl-2-thiouridine(34) in tRNA + S-adenosyl-L-homocysteine + H(+)
- MnmE, tRNA U34 5-carboxymethylaminomethyl modifying GTPase MnmE/TrmE (COG0486): SELIN_RS08225 (WP_013506204.1, 458 aa)
- MnmG, tRNA U34 5-carboxymethylaminomethyl modifying enzyme MnmG/GidA (COG0445): SELIN_RS00635 (WP_013504774.1, 630 aa)
- PcnB, tRNA nucleotidyltransferase/poly(A) polymerase (COG0617; EC 2.7.7.72): SELIN_RS01265 (WP_013504892.1, 502 aa), SELIN_RS01290 (WP_013504897.1, 875 aa)
  a tRNA precursor + 2 CTP + ATP = a tRNA with a 3' CCA end + 3 diphosphate
- QueA, S-adenosylmethionine:tRNA-ribosyltransferase-isomerase (queuine synthetase) (COG0809; EC 2.4.99.17): SELIN_RS04415 (WP_013505487.1, 339 aa)
  7-aminomethyl-7-carbaguanosine(34) in tRNA + S-adenosyl-L-methionine = epoxyqueuosine(34) in tRNA + adenine + L-methionine + 2 H(+)
- QueC, 7-cyano-7-deazaguanine synthase (queuosine biosynthesis) (COG0603; EC 6.3.4.20): SELIN_RS06230 (WP_013505816.1, 216 aa)
  7-carboxy-7-carbaguanine + NH4(+) + 2 ATP = 7-cyano-7-carbaguanine + 2 AMP + 2 diphosphate + 2 H(+)
- QueD, 6-pyruvoyl-tetrahydropterin synthase (COG0720; EC 4.1.2.50): SELIN_RS02540 (WP_013505139.1, 125 aa)
  7,8-dihydroneopterin 3'-triphosphate + H2O = 6-carboxy-5,6,7,8-tetrahydropterin + triphosphate + acetaldehyde + 2 H(+)
- QueE, 7-carboxy-7-deazaguanine synthase NrdG/QueE (COG0602; EC:4.3.99.3): SELIN_RS14150 (WP_013506567.1, 240 aa)
  6-carboxy-5,6,7,8-tetrahydropterin + H(+) = 7-carboxy-7-carbaguanine + NH4(+)
- QueFC, NADPH-dependent 7-cyano-7-deazaguanine reductase QueF, C-terminal domain (COG0780; EC 1.7.1.13): SELIN_RS12490 (WP_013507005.1, 140 aa)
  7-aminomethyl-7-carbaguanine + 2 NADP(+) = 7-cyano-7-carbaguanine + 2 NADPH + 3 H(+)
- QueG, Epoxyqueuosine reductase QueG (queuosine biosynthesis) (COG1600; EC 1.17.99.6): SELIN_RS12375 (WP_013506982.1, 273 aa)
  epoxyqueuosine(34) in tRNA + AH2 = queuosine(34) in tRNA + A + H2O
- Gcd14, tRNA A58 N-methylase Trm61 (COG2519; EC 2.1.1.220): SELIN_RS10615 (WP_013506667.1, 248 aa)
  adenosine(58) in tRNA + S-adenosyl-L-methionine = N(1)-methyladenosine(58) in tRNA + S-adenosyl-L-homocysteine + H(+)
- SelU, tRNA 2-selenouridine synthase SelU, contains rhodanese domain (COG2603; EC 2.5.1.-): SELIN_RS05120 (WP_013505613.1, 380 aa)
- SpoU, tRNA G18 (ribose-2'-O)-methylase SpoU (COG0566; EC 2.1.1.34): SELIN_RS08955 (WP_013506343.1, 228 aa), SELIN_RS11975 (WP_013506908.1, 248 aa)
  guanosine(18) in tRNA + S-adenosyl-L-methionine = 2'-O-methylguanosine(18) in tRNA + S-adenosyl-L-homocysteine + H(+)
- TadA, tRNA(Arg) A34 adenosine deaminase TadA (COG0590; EC 3.5.4.33): SELIN_RS05575 (WP_013505698.1, 157 aa), SELIN_RS06295 (WP_013505830.1, 167 aa)
  adenosine(34) in tRNA + H2O + H(+) = inosine(34) in tRNA + NH4(+)
- RluF, tRNA(Tyr)-35 pseudouridylate synthase RluF (COG1187): SELIN_RS07915 (WP_013506145.1, 251 aa)
- Tgt, Queuine/archaeosine tRNA-ribosyltransferase (COG0343; EC 2.4.2.29): SELIN_RS12205 (WP_013506952.1, 368 aa)
  7-aminomethyl-7-carbaguanine + guanosine(34) in tRNA = 7-aminomethyl-7-carbaguanosine(34) in tRNA + guanine
- TilS, tRNA(Ile)-lysidine synthase TilS/MesJ or tRNA-C32 2-thiocytidine synthase TtcA (COG0037; EC 6.3.4.19;EC 2.8.1.-): SELIN_RS11995 (WP_013506912.1, 442 aa)
  cytidine(34) in tRNA(Ile2) + L-lysine + ATP = lysidine(34) in tRNA(Ile2) + AMP + diphosphate + H(+)
- Trm4, tRNA-C34 or C48 C5-methylase Trm4/Trm9 (COG0144; EC:2.1.1.229;EC 2.1.1.-): SELIN_RS13195 (WP_013507133.1, 316 aa), SELIN_RS13725 (WP_013505186.1, 417 aa)
  5-(carboxymethyl)uridine(34) in tRNA + S-adenosyl-L-methionine = 5-(2-methoxy-2-oxoethyl)uridine(34) in tRNA + S-adenosyl-L-homocysteine
- TrmA, tRNA/tmRNA/rRNA uracil-C5-methylase, TrmA/RlmC/RlmD family (COG2265; EC 2.1.1.35;EC 2.1.1.189;EC 2.1.1.190): SELIN_RS01395 (WP_013504918.1, 385 aa)
  uridine(54) in tRNA + S-adenosyl-L-methionine = 5-methyluridine(54) in tRNA + S-adenosyl-L-homocysteine + H(+); uridine(747) in 23S rRNA + S-adenosyl-L-methionine = 5-methyluridine(747) in 23S rRNA + S-adenosyl-L-homocysteine + H(+); uridine(1939) in 23S rRNA + S-adenosyl-L-methionine = 5-methyluridine(1939) in 23S rRNA + S-adenosyl-L-homocysteine + H(+)
- TrmFO, Folate-dependent tRNA-U54 methylase TrmFO/GidA (COG1206; EC 2.1.1.74): SELIN_RS02470 (WP_269493431.1, 451 aa)
  (1) uridine(54) in tRNA + (6R)-5,10-methylene-5,6,7,8-tetrahydrofolate + NADH + H(+) = 5-methyluridine(54) in tRNA + (6S)-5,6,7,8-tetrahydrofolate + NAD(+). (2) uridine(54) in tRNA + (6R)-5,10-methylene-5,6,7,8-tetrahydrofolate + NADPH + H(+) = 5-methyluridine(54) in tRNA + (6S)-5,6,7,8-tetrahydrofolate + NADP(+)
- TrmJ, tRNA-C32,U32 (ribose-2'-O)-methylase TrmJ or a related methyltransferase (COG0565; EC 2.1.1.200): SELIN_RS01955 (WP_013505032.1, 267 aa)
  (1) cytidine(32) in tRNA + S-adenosyl-L-methionine = 2'-O-methylcytidine(32) in tRNA + S-adenosyl-L-homocysteine + H(+). (2) uridine(32) in tRNA + S-adenosyl-L-methionine = 2'-O-methyluridine(32) in tRNA + S-adenosyl-L-homocysteine + H(+)
- Dcm, tRNA-C38 C5-methylase DNMT2/TRDMT1 (COG0270; EC 2.1.1.204): SELIN_RS07485 (WP_013506061.1, 306 aa)
  cytidine(38) in tRNA + S-adenosyl-L-methionine = 5-methylcytidine(38) in tRNA + S-adenosyl-L-homocysteine + H(+)
- CmoB, tRNA-U34 carboxymethyltransferase CmoB (COG0500; EC 2.5.1.-): SELIN_RS01200 (WP_013504879.1, 511 aa), SELIN_RS01625 (WP_013504965.1, 190 aa)
- CmoM, tRNA-U34 5-carboxymethoxyuridine methylase CmoM (COG2227; EC:2.1.1.-): SELIN_RS01155 (WP_013504870.1, 426 aa), SELIN_RS03165 (WP_013505264.1, 198 aa), SELIN_RS13120 (WP_013507118.1, 190 aa)
- TapT, tRNA-U47 aminocarboxypropyltransferase TapT (COG1187; EC:2.5.1.25): SELIN_RS07915 (WP_013506145.1, 251 aa)
  a uridine in tRNA + S-adenosyl-L-methionine = a 3-[(3S)-3-amino-3-carboxypropyl]uridine in tRNA + S-methyl-5'-thioadenosine + H(+)
- TrmL, tRNA(Leu) C34 or U34 (ribose-2'-O)-methylase TrmL, contains SPOUT domain (COG0219; EC 2.1.1.207): SELIN_RS11635 (WP_013506851.1, 158 aa)
  (1) cytidine(34) in tRNA + S-adenosyl-L-methionine = 2'-O-methylcytidine(34) in tRNA + S-adenosyl-L-homocysteine + H(+). (2) 5-carboxymethylaminomethyluridine(34) in tRNA(Leu) + S-adenosyl-L-methionine = 5-carboxymethylaminomethyl-2'-O-methyluridine(34) in tRNA(Leu) + S-adenosyl-L-homocysteine + H(+)
- TrmN6, tRNA1(Val) A37 N6-methylase TrmN6 (COG4123; EC 2.1.1.223): SELIN_RS02580 (WP_013505145.1, 241 aa)
  adenosine(37) in tRNA1(Val) + S-adenosyl-L-methionine = N(6)-methyladenosine(37) in tRNA1(Val) + S-adenosyl-L-homocysteine + H(+)
- TrmR, tRNA 5-hydroxyU34 O-methylase TrmR/YrrM (COG4122; EC 2.1.1.-): SELIN_RS14075 (WP_013506344.1, 229 aa)
- TruA, tRNA-U38,U39,U40 pseudouridine synthase TruA (COG0101; EC 5.4.99.12): SELIN_RS06565 (WP_013505881.1, 263 aa)
  uridine(38/39/40) in tRNA = pseudouridine(38/39/40) in tRNA
- TruB, tRNA-U55 pseudouridine synthase TruB (COG0130; EC 5.4.99.25): SELIN_RS08410 (WP_013506239.1, 293 aa)
  uridine(55) in tRNA = pseudouridine(55) in tRNA
- Tyw1, Wyosine [tRNA(Phe)-imidazoG37] synthetase (COG0731; EC 4.1.3.44): SELIN_RS05795 (WP_013505734.1, 313 aa)
  N(1)-methylguanosine(37) in tRNA(Phe) + pyruvate + S-adenosyl-L-methionine = 4-demethylwyosine(37) in tRNA(Phe) + 5'-deoxyadenosine + L-methionine + CO2 + H2O
Not found in this genome: MiaE (COG4445), Pcc1 (COG2892), Trm11 (COG1041), CCA1 (COG1746), Cgi121 (COG1617), Pus10 (COG1258), SEN2 (COG1676), Tan1 (COG1818), Thg1 (COG4021), TiaS (COG1571), TmcA (COG1444), TmcAL (COG1323), Trl1 (COG5324), Trm5 (COG2520), Trm7 (COG0293), TrmK (COG2384), TrmO (COG1720), TrmY (COG1901), Trm1 (COG1867), Trm10 (COG2419), Trm14 (COG0116), TruD (COG0585), Tyw3 (COG1590),  (COG2117)

Pathway or system: tRNA modification.
